Target: ITGAE
Organism: Homo sapiens
Evidence: text mining, prediction, high-throughput screens or automatic expansion of pathway diagrams; not curated as such by hand
Identifier: P38570
Protein name: Integrin alpha-E

Text-mined or predicted regulation:
- GFI1 (Zinc finger protein Gfi-1) induces transcription of ITGAE [ExTRI; PMID 19188499]
- ID2 (DNA-binding protein inhibitor ID-2) induces transcription of ITGAE [ExTRI; PMID 23033267]
- Transcription factors without a cited paper, each regulates transcription of ITGAE: BCL11A, BHLHE40, E2F4, KLF13, MAF, MYB, NR4A1, PAX5, RBPJ, SP1, STAT5B, TBX21, THAP1, USF1, ZNF384 [ReMap, DoRothEA confidence D]; CEBPA, CTCF, EGR1, ESR1, ETS1, FOS, FOXA1, GATA2, GATA3, HNF4A, PRDM14, SPI1, TFAP2C [PAZAR, DoRothEA confidence D]; MBD1, TCF3 [ARACNe-GTEx, ReMap, DoRothEA confidence C]; NRF1 [HOCOMOCO, ReMap, DoRothEA confidence C]; RUNX1 [PAZAR, ReMap, DoRothEA confidence B]; ZBTB33 [HOCOMOCO, JASPAR, ReMap, DoRothEA confidence C]